Pathway: Pyrimidine metabolism - Pajaroellobacter abortibovis
KEGG pathway pabo00240
Organism: Pajaroellobacter abortibovis (Prokaryotes > Bacteria > Myxococcota > Pajaroellobacter)
The steps and any description are KEGG's general ones. This genome's genes are matched to them by orthology.
Class: Metabolism > Nucleotide metabolism

Pyrimidine deoxyribonucleotide biosynthesis, UDP => dTTP (module M00938, complete in this genome)
1. UDP => dUDP. dUDP + Thioredoxin disulfide + H2O <=> Thioredoxin + UDP (R02018, EC 1.17.4.1). Catalysed by ribonucleoside-diphosphate reductase alpha chain: BCY86_06440; ribonucleoside-diphosphate reductase beta chain: BCY86_06445.
2. dUDP <=> dUTP. ATP + dUDP <=> ADP + dUTP (R02331, EC 2.7.4.6). Catalysed by nucleoside-diphosphate kinase: BCY86_05980.
3. dUTP => dUMP. dUTP + H2O <=> dUMP + Diphosphate (R02100, EC 3.6.1.23). Catalysed by dUTP diphosphatase: BCY86_05330.
4. dUMP => dTMP. dUMP + 5,10-Methylenetetrahydrofolate <=> Dihydrofolate + dTMP (R02101, EC 2.1.1.45). Catalysed by thymidylate synthase: BCY86_00375.
5. dTMP => dTDP. ATP + dTMP <=> ADP + dTDP (R02094, EC 2.7.4.9). Catalysed by dTMP kinase: BCY86_01895.
6. dTDP <=> dTTP. ATP + dTDP <=> ADP + dTTP (R02093, EC 2.7.4.6). Catalysed by nucleoside-diphosphate kinase: BCY86_05980.

Pyrimidine ribonucleotide biosynthesis, UMP => UDP/UTP,CDP/CTP (module M00052, complete in this genome)
1. UMP <=> UDP. ATP + UMP <=> ADP + UDP (R00158, EC 2.7.4.22). Catalysed by uridylate kinase: BCY86_00070.
2. UDP <=> UTP. ATP + UDP <=> ADP + UTP (R00156, EC 2.7.4.6). Catalysed by nucleoside-diphosphate kinase: BCY86_05980.
3. UTP => CTP. ATP + UTP + Ammonia <=> ADP + Orthophosphate + CTP (R00571, EC 6.3.4.2). Catalysed by CTP synthase: BCY86_06725. Alternatively: ATP + UTP + L-Glutamine + H2O <=> ADP + Orthophosphate + CTP + L-Glutamate (R00573, EC 6.3.4.2). Catalysed by CTP synthase: BCY86_06725.
4. CTP <=> CDP. ATP + CDP <=> ADP + CTP (R00570, EC 2.7.4.6). Catalysed by nucleoside-diphosphate kinase: BCY86_05980.

Deoxyribonucleotide biosynthesis, ADP/GDP/CDP/UDP => dATP/dGTP/dCTP/dUTP (module M00053, complete in this genome)
1. ADP => dADP. dADP + Thioredoxin disulfide + H2O <=> Thioredoxin + ADP (R02017, EC 1.17.4.1). Catalysed by ribonucleoside-diphosphate reductase alpha chain: BCY86_06440; ribonucleoside-diphosphate reductase beta chain: BCY86_06445.
2. dADP => dATP. ATP + dADP <=> ADP + dATP (R01137, EC 2.7.4.6). Catalysed by nucleoside-diphosphate kinase: BCY86_05980.
3. New starting compound: GDP => dGDP. dGDP + Thioredoxin disulfide + H2O <=> GDP + Thioredoxin (R02019, EC 1.17.4.1). Catalysed by ribonucleoside-diphosphate reductase alpha chain: BCY86_06440; ribonucleoside-diphosphate reductase beta chain: BCY86_06445.
4. dGDP => dGTP. ATP + dGDP <=> ADP + dGTP (R01857, EC 2.7.4.6). Catalysed by nucleoside-diphosphate kinase: BCY86_05980.
5. New starting compound: CDP => dCDP. dCDP + Thioredoxin disulfide + H2O <=> Thioredoxin + CDP (R02024, EC 1.17.4.1). Catalysed by ribonucleoside-diphosphate reductase alpha chain: BCY86_06440; ribonucleoside-diphosphate reductase beta chain: BCY86_06445.
6. dCDP <=> dCTP. ATP + dCDP <=> ADP + dCTP (R02326, EC 2.7.4.6). Catalysed by nucleoside-diphosphate kinase: BCY86_05980.
7. New starting compound: UDP => dUDP. Reaction R02018 (BCY86_06440, BCY86_06445), as in step 1 of module M00938.
8. dUDP <=> dUTP. Reaction R02331 (BCY86_05980), as in step 2 of module M00938.

De novo pyrimidine biosynthesis, glutamine (+ PRPP) => UMP (module M00051, partly present)
1. L-Glutamine => Carbamoyl phosphate. 2 ATP + L-Glutamine + HCO3- + H2O <=> 2 ADP + Orthophosphate + L-Glutamate + Carbamoyl phosphate (R00575, EC 6.3.5.5). Catalysed by carbamoyl-phosphate synthase large subunit: BCY86_06675; carbamoyl-phosphate synthase small subunit: BCY86_05375.
2. Carbamoyl phosphate => N-Carbamoyl-L-aspartate. Carbamoyl phosphate + L-Aspartate <=> Orthophosphate + N-Carbamoyl-L-aspartate (R01397, EC 2.1.3.2). Catalysed by aspartate carbamoyltransferase catalytic subunit: BCY86_04520.
3. N-Carbamoyl-L-aspartate <=> (S)-Dihydroorotate. (S)-Dihydroorotate + H2O <=> N-Carbamoyl-L-aspartate (R01993, EC 3.5.2.3). Catalysed by dihydroorotase: BCY86_05370.
4. (S)-Dihydroorotate <=> Orotate. (S)-Dihydroorotate + Quinone <=> Orotate + Hydroquinone (R01868, EC 1.3.5.2). Catalysed by dihydroorotate dehydrogenase: BCY86_08020.
5. Orotate + 5-Phospho-alpha-D-ribose 1-diphosphate <=> Orotidine 5'-phosphate. Orotidine 5'-phosphate + Diphosphate <=> Orotate + 5-Phospho-alpha-D-ribose 1-diphosphate (R01870, EC 2.4.2.10). Catalysed by orotate phosphoribosyltransferase: BCY86_08430.
6. Orotidine 5'-phosphate => UMP. Orotidine 5'-phosphate <=> UMP + CO2 (R00965, EC 4.1.1.23). Catalysed by orotidine-5'-phosphate decarboxylase: BCY86_03125.

Further reactions
* dUMP => dUDP. ATP + dUMP <=> ADP + dUDP (R02098, EC 2.7.4.9). Catalysed by dTMP kinase: BCY86_01895.
* dTTP => dTMP. dTTP + H2O <=> dTMP + Diphosphate (R11323, EC 3.6.1.9). Catalysed by nucleoside triphosphate diphosphatase: BCY86_06065.
* UTP => UMP. UTP + H2O <=> UMP + Diphosphate (R00662, EC 3.6.1.9). Catalysed by nucleoside triphosphate diphosphatase: BCY86_06065.
* CTP => CMP. CTP + H2O <=> CMP + Diphosphate (R00515, EC 3.6.1.9). Catalysed by nucleoside triphosphate diphosphatase: BCY86_06065.
* CMP <=> CDP. ATP + CMP <=> ADP + CDP (R00512, EC 2.7.4.25). Catalysed by CMP/dCMP kinase: BCY86_05035.
* dCMP => dUMP. dCMP + H2O <=> dUMP + Ammonia (R01663, EC 3.5.4.12). Catalysed by dCMP deaminase: BCY86_03075.
* dCMP <=> dCDP. ATP + dCMP <=> ADP + dCDP (R01665, EC 2.7.4.25). Catalysed by CMP/dCMP kinase: BCY86_05035.
* 2'-Deoxy-5-hydroxymethylcytidine-5'-diphosphate => 2'-Deoxy-5-hydroxymethylcytidine-5'-triphosphate. 2'-Deoxy-5-hydroxymethylcytidine-5'-diphosphate + ATP <=> 2'-Deoxy-5-hydroxymethylcytidine-5'-triphosphate + ADP (R00139, EC 2.7.4.6). Catalysed by nucleoside-diphosphate kinase: BCY86_05980.

Compounds on the reference map, across all species
UDP; DNA; RNA; CMP; CTP; L-Glutamine; UTP; Urea; beta-Alanine; UMP; Uracil; CDP; 5-Phospho-alpha-D-ribose 1-diphosphate; Carbamoyl phosphate; Thymine; Thymidine; 3-Oxopropanoate; dCMP; Orotate; Uridine; (S)-Dihydroorotate; dTDP; dTMP; dUMP; Cytosine; Malonate; 5,6-Dihydrouracil; N-Carbamoyl-L-aspartate; dCTP; dTTP; dUTP; Cytidine; Deoxyuridine; 2-Deoxy-D-ribose 1-phosphate; dCDP; Barbiturate; Deoxycytidine; 3',5'-Cyclic CMP; 3-Hydroxypropanoate; Orotidine 5'-phosphate; Pseudouridine 5'-phosphate; (R)-3-Amino-2-methylpropanoate; dUDP; 3'-UMP; Carbamate; Pseudouridine; Methylmalonate; 2',3'-Cyclic CMP; 2',3'-Cyclic UMP; 5-Methylcytosine; 3-Ureidopropionate; 5-Hydroxymethyldeoxycytidylate; 5-Methylbarbiturate; 3'-CMP; P1,P4-Bis(5'-uridyl) tetraphosphate; 2'-Deoxy-5-hydroxymethylcytidine-5'-diphosphate; 2'-Deoxy-5-hydroxymethylcytidine-5'-triphosphate; 3-Oxo-3-ureidopropanoate; (Z)-3-Ureidoacrylate peracid; (Z)-3-Peroxyaminoacrylate; Aminoacrylate; Ureidoacrylate; 3-Oxo-3-ureidoisobutyrate; (R)-5,6-Dihydrothymine; (R)-3-Ureidoisobutyrate; 3',5'-Cyclic UMP

Modules complete in this genome
* Pyrimidine ribonucleotide biosynthesis, UMP => UDP/UTP,CDP/CTP (M00052)
* Deoxyribonucleotide biosynthesis, ADP/GDP/CDP/UDP => dATP/dGTP/dCTP/dUTP (M00053)
* Pyrimidine deoxyribonucleotide biosynthesis, UDP => dTTP (M00938)

Related pathways
* Pentose phosphate pathway; Arginine biosynthesis; Alanine, aspartate and glutamate metabolism; Valine, leucine and isoleucine degradation
